MapMan bin: Protein biosynthesis > mRNA quality control > Exon Junction complex (EJC) > core components > component CASC3
Species: Cucumis sativus L.
Database: MapMan bin assignment (PLAZA 5.0)
Identifier: 17.3.1.1.4
Parent bin: Protein biosynthesis > mRNA quality control > Exon Junction complex (EJC) > core components

Genes assigned to this bin (1):
- CsaV3_7G033030
